GMP biosynthesis in Poecilia reticulata

Class: Purine metabolism. Proteins placed by automatic annotation (unreviewed entries).

Sub-pathway: GMP from XMP (L-Gln route)
Step 1 of 1: GMP synthase (glutamine-hydrolyzing) (EC 6.3.5.2). Genes: ENSPREG00000016715.1 (A0A3P9PSD8)
  XMP + L-glutamine + ATP + H2O = GMP + L-glutamate + AMP + diphosphate + 2 H(+) [RHEA:11680]
